Phenylacetate degradation in Geothermobacter hydrogeniphilus

Class: Aromatic compound metabolism. Proteins placed by automatic annotation (unreviewed entries).

Member: phenylacetate--CoA ligase (EC 6.2.1.30). Genes: B5V00_16180 (A0A1X0XLA9), B5V00_10105 (A0A1X0Y255)
  2-phenylacetate + ATP + CoA = phenylacetyl-CoA + AMP + diphosphate [RHEA:20956]
